A KEGG organism pathway
Organism: Marinitoga piezophila (Prokaryotes > Bacteria > Thermotogota > Marinitoga)
Genes are placed on KEGG's reference pathway by orthology. The organism may not use every step.

Reactions:
  O-Acetyl-L-serine + Hydrogen sulfide => L-Cysteine. O-Acetyl-L-serine + Hydrogen sulfide <=> L-Cysteine + Acetate (R00897, EC 2.5.1.47). Catalysed by cysteine synthase: Marpi_0959.
  3'-Phosphoadenylyl sulfate => Adenylyl sulfate. 3'-Phosphoadenylyl sulfate + H2O <=> Adenylyl sulfate + Orthophosphate (R00508, EC 3.1.3.7). Catalysed by bifunctional oligoribonuclease and PAP phosphatase NrnA: Marpi_0175.

The pathway described above: Sulfur metabolism - Marinitoga piezophila
KEGG pathway mpz00920
Class: Metabolism > Energy metabolism
